Glutathione biosynthesis in Furnarius figulus

Class: Sulfur metabolism. Proteins placed by automatic annotation (unreviewed entries).

Sub-pathway: glutathione from L-cysteine and L-glutamate
Step 1 of 2: glutamate--cysteine ligase (EC 6.3.2.2). Genes: Gclc (FURFIG_R05195, A0A7K5AVM7)
  L-cysteine + L-glutamate + ATP = gamma-L-glutamyl-L-cysteine + ADP + phosphate + H(+) [RHEA:13285]
Step 2 of 2: glutathione synthase (EC 6.3.2.3). Genes: Gss (FURFIG_R05690, A0A7K5B2Z9)
  gamma-L-glutamyl-L-cysteine + glycine + ATP = glutathione + ADP + phosphate + H(+) [RHEA:13557]
  gamma-L-glutamyl-(2S)-2-aminobutanoate + glycine + ATP = ophthalmate + ADP + phosphate + H(+) [RHEA:72075]

Not placed at a step:
Other members. Genes: Gclm (FURFIG_R12445, A0A7K5AX38)
